Succinyl-CoA degradation in Penicillium arizonense

Class: Ketone metabolism. Proteins placed by automatic annotation (unreviewed entries).

Sub-pathway: acetoacetyl-CoA from succinyl-CoA
Step 1 of 1: 3-oxoacid CoA-transferase (EC 2.8.3.5). Genes: PENARI_c005G02885 (A0A1F5LNY5), PENARI_c004G09114 (A0A1F5LQ13)
  a 3-oxo acid + succinyl-CoA = a 3-oxoacyl-CoA + succinate [RHEA:24564]
